# Streptomycin biosynthesis - Staphylococcus simulans
KEGG pathway ssif00521
Organism: Staphylococcus simulans (Prokaryotes > Bacteria > Bacilli > Staphylococcus)
The steps and any description are KEGG's general ones. This genome's genes are matched to them by orthology.
Class: Metabolism > Biosynthesis of other secondary metabolites

Streptomycin is an aminocyclitol-aminoglycoside antibiotic produced by Streptomyces griseus. Streptomycin consists of aminocyclitol (streptidine), 6-deoxyhexose (streptose), and N-methyl-L-glucosamine moieties, which are formed by independent biosynthetic pathways. All of the moieties are derived from D-glucose. The streptidine moiety is synthesized via myo-inositol, which is then oxidized at C-1 and transaminated to give scyllo-inosamine. After phosphorylation, the compound is transamidinated by arginine. The same procedure is repeated at the C-3 position. The streptose moiety is made from D-glucose via a dTDP-glucose pathway. The exact biosynthetic route for the N-methyl-L-glucosamine moiety is unknown, though the biosynthetic gene cluster have been proposed.

Reactions:
D-Glucose 1-phosphate <=> D-Glucose 6-phosphate (R08639, EC 5.4.2.2). Catalysed by phosphoglucomutase: AL483_06620.
1D-myo-Inositol 3-phosphate => myo-Inositol. 1D-myo-Inositol 3-phosphate + H2O <=> myo-Inositol + Orthophosphate (R01187, EC 3.1.3.25). Catalysed by myo-inositol-1(or 4)-monophosphatase: AL483_00770, AL483_06290.
D-Glucose => D-Glucose 6-phosphate. ATP + D-Glucose <=> ADP + D-Glucose 6-phosphate (R00299, EC 2.7.1.2). Catalysed by glucokinase: AL483_04080.
